Organism: Streptomyces apricus. Proteins placed by automatic annotation (unreviewed entries).

Sub-pathway: (S)-allantoin from urate
Step 1 of 3: factor independent urate hydroxylase (EC 1.7.3.3). Genes: pucL (FGF04_06130, A0A5B0BIM9)
  urate + O2 + H2O = 5-hydroxyisourate + H2O2 [RHEA:21368]

Pathway: urate degradation (purine metabolism) in Streptomyces apricus.
